Glycerophospholipid metabolism - Streptomyces cyaneochromogenes
KEGG pathway scya00564
Organism: Streptomyces cyaneochromogenes (Prokaryotes > Bacteria > Actinomycetota > Streptomyces)
Genes are placed on KEGG's reference pathway by orthology. The organism may not use every step.
Class: Metabolism > Lipid metabolism

## Phosphatidylethanolamine (PE) biosynthesis, PA => PS => PE (module M00093, complete in this genome)
1) Phosphatidate => CDP-diacylglycerol. CTP + Phosphatidate <=> Diphosphate + CDP-diacylglycerol (R01799, EC 2.7.7.41). Catalysed by phosphatidate cytidylyltransferase: EJ357_33145.
2) CDP-diacylglycerol => Phosphatidylserine. CDP-diacylglycerol + L-Serine <=> CMP + Phosphatidylserine (R01800, EC 2.7.8.8). Catalysed by CDP-diacylglycerol---serine O-phosphatidyltransferase: pssA (EJ357_38645).
3) Phosphatidylserine => Phosphatidylethanolamine. Phosphatidylserine <=> Phosphatidylethanolamine + CO2 (R02055, EC 4.1.1.65). Catalysed by phosphatidylserine decarboxylase: EJ357_38650.

## Further reactions
* Phosphatidylcholine => Choline phosphate + 1,2-Diacyl-sn-glycerol. Phosphatidylcholine + H2O <=> 1,2-Diacyl-sn-glycerol + Choline phosphate (R01312, EC 3.1.4.3). Catalysed by phospholipase C: EJ357_40140.
* sn-Glycero-3-phosphocholine => sn-Glycerol 3-phosphate + Choline. sn-Glycero-3-phosphocholine + H2O <=> Choline + sn-Glycerol 3-phosphate (R01030, EC 3.1.4.46). Catalysed by glycerophosphoryl diester phosphodiesterase: EJ357_05280, EJ357_07860, EJ357_08665, EJ357_11395, EJ357_15875, EJ357_22810, EJ357_33280.
* sn-Glycerol 3-phosphate <=> Glycerone phosphate. sn-Glycerol 3-phosphate + NAD+ <=> Glycerone phosphate + NADH + H+ (R00842, EC 1.1.1.94). Catalysed by glycerol-3-phosphate dehydrogenase (NAD(P)+): EJ357_32830.
* 1-Acyl-sn-glycerol 3-phosphate => Phosphatidate. Phosphatidate + CoA <=> 1-Acyl-sn-glycerol 3-phosphate + Acyl-CoA (R02241, EC 2.3.1.51). Catalysed by 1-acyl-sn-glycerol-3-phosphate acyltransferase: EJ357_06650, EJ357_08670, EJ357_10035, EJ357_12445.
* Glycerone phosphate => sn-Glycerol 1-phosphate. sn-Glycerol 1-phosphate + NAD+ <=> Glycerone phosphate + NADH + H+ (R05679, EC 1.1.1.261). Catalysed by glycerol-1-phosphate dehydrogenase [NAD(P)+]: EJ357_40520.
* Glycerone phosphate => sn-Glycerol 1-phosphate. sn-Glycerol 1-phosphate + NADP+ <=> Glycerone phosphate + NADPH + H+ (R05680, EC 1.1.1.261). Catalysed by glycerol-1-phosphate dehydrogenase [NAD(P)+]: EJ357_40520.
* sn-Glycerol 3-phosphate <=> Glycerone phosphate. sn-Glycerol 3-phosphate + NADP+ <=> Glycerone phosphate + NADPH + H+ (R00844, EC 1.1.1.94). Catalysed by glycerol-3-phosphate dehydrogenase (NAD(P)+): EJ357_32830.
* sn-Glycerol 3-phosphate <=> Glycerone phosphate. sn-Glycerol 3-phosphate + FAD <=> Glycerone phosphate + FADH2 (R00848, EC 1.1.5.3). Catalysed by glycerol-3-phosphate dehydrogenase: EJ357_09255, EJ357_28160, EJ357_45285.
* sn-Glycerol 3-phosphate => CDP-glycerol. CTP + sn-Glycerol 3-phosphate <=> Diphosphate + CDP-glycerol (R00856, EC 2.7.7.39). Catalysed by glycerol-3-phosphate cytidylyltransferase: EJ357_27675.
* Phosphatidylethanolamine => Ethanolamine phosphate + 1,2-Diacyl-sn-glycerol. Phosphatidylethanolamine + H2O <=> 1,2-Diacyl-sn-glycerol + Ethanolamine phosphate (R02052, EC 3.1.4.3). Catalysed by phospholipase C: EJ357_40140.
* sn-Glycero-3-phosphoethanolamine => Ethanolamine + sn-Glycerol 3-phosphate. sn-Glycero-3-phosphoethanolamine + H2O <=> Ethanolamine + sn-Glycerol 3-phosphate (R01470, EC 3.1.4.46). Catalysed by glycerophosphoryl diester phosphodiesterase: EJ357_05280, EJ357_07860, EJ357_08665, EJ357_11395, EJ357_15875, EJ357_22810, EJ357_33280.
* CDP-diacylglycerol => Phosphatidylglycerophosphate. CDP-diacylglycerol + sn-Glycerol 3-phosphate <=> CMP + Phosphatidylglycerophosphate (R01801, EC 2.7.8.5). Catalysed by CDP-diacylglycerol---glycerol-3-phosphate 3-phosphatidyltransferase: pgsA (EJ357_33950).
* Phosphatidylglycerol => 1,2-Diacyl-sn-glycerol + 1,2-Diacyl-sn-glycerol. Phosphatidylglycerol + H2O <=> 1,2-Diacyl-sn-glycerol + sn-Glycerol 3-phosphate (R02027, EC 3.1.4.3). Catalysed by phospholipase C: EJ357_40140.
* CDP-diacylglycerol + Phosphatidylglycerol => Cardiolipin. Phosphatidylglycerol + CDP-diacylglycerol <=> Cardiolipin + CMP (R02030, EC 2.7.8.41). Catalysed by cardiolipin synthase (CMP-forming): EJ357_07640.

## Compounds on the reference map, across all species
Acyl-CoA; L-Serine; Acetaldehyde; sn-Glycerol 3-phosphate; Glycerone phosphate; Choline; Phosphatidylcholine; Ethanolamine; CDP-diacylglycerol; CDP-choline; Phosphatidylglycerol; Ethanolamine phosphate; Phosphatidylethanolamine; Phosphatidate; CDP-glycerol; CDP-ethanolamine; Choline phosphate; sn-Glycerol 1-phosphate; 1,2-Diacyl-sn-glycerol; sn-Glycero-3-phosphocholine; 1-Acyl-sn-glycerol 3-phosphate; 1-Phosphatidyl-D-myo-inositol; N-Methylethanolamine phosphate; sn-Glycero-3-phosphoethanolamine; Phosphatidyl-N-methylethanolamine; Acetylcholine; Phosphatidylserine; Acylglycerone phosphate; 1-Acylglycerophosphoinositol; L-Serine-phosphoethanolamine; Phosphatidylglycerophosphate; 2-Acyl-sn-glycerol 3-phosphate; 1-Acyl-sn-glycero-3-phosphocholine; 2-Acyl-sn-glycero-3-phosphocholine; Phosphatidyl-N-dimethylethanolamine; 1-Acyl-sn-glycero-3-phosphoethanolamine; 3-(O-Geranylgeranyl)-sn-glycerol 1-phosphate; 2,3-Bis-(O-geranylgeranyl)-sn-glycerol 1-phosphate; 2-Acyl-sn-glycero-3-phosphoethanolamine; 2-Acyl-sn-glycero-3-phosphoserine; Aminoacyl-phosphatidylglycerol; Cardiolipin; Triethanolamine; Diethanolamine; Phosphodimethylethanolamine; CDP-2,3-bis-(O-geranylgeranyl)-sn-glycerol; 1-Acyl-sn-glycero-3-phosphoserine; 1-Acyl-sn-glycero-3-phosphoglycerol; Monolysocardiolipin; Diacylglycerylhomoserine; Diacylglyceryl-N,N,N-trimethylhomoserine; 2,3-Bis-(O-geranylgeranyl)-sn-glycero-1-phospho-L-serine; 2,3-Bis-(O-phytanyl)-sn-glycerol 1-phosphate; Heptaprenylglyceryl phosphate; Heptaprenylglycerol; Diacetylheptaprenylglycerol

## Modules complete in this genome
* Phosphatidylethanolamine (PE) biosynthesis, PA => PS => PE (M00093)

## Related pathways
* Glycolysis / Gluconeogenesis; Glycine, serine and threonine metabolism; Glycerolipid metabolism; Inositol phosphate metabolism; Ether lipid metabolism; Pyruvate metabolism
